# Predicted complex ANKFY1-SAXO5
Organism: Homo sapiens
Complex Portal accession: CPX-25299

Components:
- SAXO5 (Stabilizer of axonemal microtubules 5, UniProt Q8NA69)
- ANKFY1 (Ankyrin repeat and FYVE domain-containing protein 1, UniProt Q9P2R3)

hu.MAP: huMAP3_04789.1
Evidence: machine learning method evidence used in automatic assertion (ECO:0008004)